A KEGG organism pathway
Organism: Rhinopithecus bieti (black snub-nosed monkey) (Eukaryotes > Animals > Mammals > Primates)
Derived from the reference map by orthology, which does not show that the pathway is active here.

[Genes]
* CDK7 (108541177): cyclin-dependent kinase 7 [K02202; EC 2.7.11.22, 2.7.11.23]
* POLE (108544513): LOW QUALITY PROTEIN: DNA polymerase epsilon catalytic subunit A [K02324; EC 2.7.7.7]
* POLE2 (108513660): DNA polymerase epsilon subunit 2 [K02325; EC 2.7.7.7]
* POLE3 (108532151): DNA polymerase epsilon subunit 3 [K02326; EC 2.7.7.7]
* SPIB (108535799): DNA polymerase delta catalytic subunit isoform X1 [K02327; EC 2.7.7.7]
* POLD2 (108544013): DNA polymerase delta subunit 2 isoform X1 [K02328]
* POLR2A (108514411): DNA-directed RNA polymerase II subunit RPB1 [K03006; EC 2.7.7.6]
* POLR2L (108513014): DNA-directed RNA polymerases I, II, and III subunit RPABC5 [K03007]
* 108542211: LOW QUALITY PROTEIN: DNA-directed RNA polymerases I, II, and III subunit RPABC5-like [K03007]
* POLR2J (108518910): DNA-directed RNA polymerase II subunit RPB11-a isoform X1 [K03008]
* POLR2K (108520201): DNA-directed RNA polymerases I, II, and III subunit RPABC4 [K03009]
* POLR2B (108513476): LOW QUALITY PROTEIN: DNA-directed RNA polymerase II subunit RPB2 [K03010; EC 2.7.7.6]
* POLR2C (108533880): DNA-directed RNA polymerase II subunit RPB3 [K03011]
* POLR2D (108533011): uncharacterized protein LOC108533011 isoform X1 [K03012]
* POLR2E (108537888): DNA-directed RNA polymerases I, II, and III subunit RPABC1 [K03013]
* POLR2F (108521456): DNA-directed RNA polymerases I, II, and III subunit RPABC2 isoform X1 [K03014]
* POLR2G (108533567): DNA-directed RNA polymerase II subunit RPB7 [K03015]
* POLR2H (108525206): DNA-directed RNA polymerases I, II, and III subunit RPABC3 isoform X1 [K03016]
* POLR2I (108513047): DNA-directed RNA polymerase II subunit RPB9 isoform X1 [K03017]
* GTF2H1 (108519180): general transcription factor IIH subunit 1 [K03141]
* GTF2H2 (108541125): general transcription factor IIH subunit 2 [K03142]
* GTF2H3 (108540659): general transcription factor IIH subunit 3 isoform X1 [K03143]
* GTF2H4 (108522581): general transcription factor IIH subunit 4 isoform X1 [K03144]
* POLD3 (108537642): DNA polymerase delta subunit 3 isoform X1 [K03504]
* POLE4 (108531691): DNA polymerase epsilon subunit 4 isoform X1 [K03506; EC 2.7.7.7]
* RBX1 (108528465): E3 ubiquitin-protein ligase RBX1 [K03868; EC 2.3.2.32]
* PCNA (108533343): proliferating cell nuclear antigen [K04802]
* CCNH (108541124): cyclin-H isoform X1 [K06634]
* RPA1 (108526229): replication protein A 70 kDa DNA-binding subunit [K07466]
* DDB2 (108521962): DNA damage-binding protein 2 [K10140]
* ERCC8 (108515485): DNA excision repair protein ERCC-8 isoform X1 [K10570]
* CUL4A (108521807): cullin-4A [K10609]
* 108522824: LOW QUALITY PROTEIN: cullin-4B-like [K10609]
* CUL4B (108534998): LOW QUALITY PROTEIN: cullin-4B [K10609]
* DDB1 (108533616): DNA damage-binding protein 1 [K10610]
* RPA2 (108518201): LOW QUALITY PROTEIN: replication protein A 32 kDa subunit [K10739]
* RPA3 (108543412): replication protein A 14 kDa subunit [K10740]
* RPA4 (108534789): replication protein A 30 kDa subunit [K10741]
* LIG1 (108540136): DNA ligase 1 isoform X1 [K10747; EC 6.5.1.1, 6.5.1.6, 6.5.1.7]
* RFC1 (108536748): LOW QUALITY PROTEIN: replication factor C subunit 1 [K10754]
* RFC2 (108526526): replication factor C subunit 2 [K10755]
* RFC4 (108530459): replication factor C subunit 4 isoform X1 [K10755]
* RFC3 (108522735): replication factor C subunit 3 [K10756]
* RFC5 (108539296): replication factor C subunit 5 [K10756]
* XPC (108544868): DNA repair protein complementing XP-C cells isoform X1 [K10838]
* RAD23B (108532559): UV excision repair protein RAD23 homolog B isoform X1 [K10839]
* RAD23A (108544095): UV excision repair protein RAD23 homolog A isoform X1 [K10839]
* CETN2 (108513869): centrin-2 isoform X1 [K10840]
* ERCC6 (108537804): LOW QUALITY PROTEIN: DNA excision repair protein ERCC-6 [K10841]
* MNAT1 (108520157): CDK-activating kinase assembly factor MAT1 [K10842]
* ERCC3 (108532999): TFIIH basal transcription factor complex helicase XPB subunit isoform X1 [K10843; EC 5.6.2.4]
* ERCC2 (108531103): TFIIH basal transcription factor complex helicase XPD subunit [K10844; EC 5.6.2.3]
* GTF2H5 (108540553): general transcription factor IIH subunit 5 [K10845]
* BIVM (108521487): DNA repair protein complementing XP-G cells isoform X1 [K10846]
* XPA (108539109): DNA repair protein complementing XP-A cells isoform X1 [K10847]
* ERCC4 (108541251): LOW QUALITY PROTEIN: DNA repair endonuclease XPF [K10848; EC 3.1.-.-]
* ERCC1 (108531042): DNA excision repair protein ERCC-1 [K10849]
* POLR2M (108545047): protein GRINL1A [K21987]
* UVSSA (108524370): UV-stimulated scaffold protein A isoform X1 [K23720]

The pathway described above: Nucleotide excision repair - Rhinopithecus bieti (black snub-nosed monkey)
KEGG pathway rbb03420
Class: Genetic Information Processing > Replication and repair
